GDP-alpha-D-mannose biosynthesis in Pseudoxanthomonas indica

Class: Nucleotide-sugar biosynthesis. Proteins placed by automatic annotation (unreviewed entries).

Sub-pathway: GDP-alpha-D-mannose from alpha-D-mannose 1-phosphate (GTP route)
Step 1 of 1: mannose-1-phosphate guanylyltransferase (EC 2.7.7.13). Genes: SAMN06296058_2385 (A0A1T5LEI5)
  alpha-D-mannose 1-phosphate + GTP + H(+) = GDP-alpha-D-mannose + diphosphate [RHEA:15229]
